# DNA damage response > homologous recombination repair (HR) > BRCC DNA-damage response complex > component NBA1

Organism: Punica granatum
Source: MapMan bin assignment (PLAZA 5.0)

Genes assigned to this bin (1):
- PGR044G0161

Identifier: 14.3.2.5
Parent bin: DNA damage response > homologous recombination repair (HR) > BRCC DNA-damage response complex
